AGORA2 Alistipes timonensis ERR2221390: Propanoate metabolism
Organism: Alistipes timonensis ERR2221390
5 reactions and 8 genes.

reaction | equation | compartment | EC | gene rule | PMID
AACOAT: Acetoacetyl Coenzyme A:Acetate Coa-Transferase | Acetoacetate + ATP + CoA -> Acetoacetyl-CoA + AMP + Diphosphate | cytosol | 6.2.1.16 | (ERR2221390.contigs.RAST.CDS.3298 or ERR2221390.contigs.RAST.CDS.1072 or ERR2221390.contigs.RAST.CDS.3115) and unknown gene | -
MMM2r: Methylmalonyl-CoA mutase | Succinyl-CoA <-> (R)-methylmalonyl-CoA(5-) | cytosol | 5.4.99.2 | ERR2221390.contigs.RAST.CDS.1159 or ERR2221390.contigs.RAST.CDS.1158 | -
MME: methylmalonyl-CoA epimerase | (R)-methylmalonyl-CoA(5-) <-> (S)-methylmalonyl-CoA(5-) | cytosol | 5.1.99.1 | ERR2221390.contigs.RAST.CDS.3571 | -
OBTFL: 2-Oxobutanoate formate lyase | 2-Oxobutanoate + CoA -> Formate + Propanoyl-CoA | cytosol | 2.3.1.54 | ERR2221390.contigs.RAST.CDS.738 | -
PPAKr: Propionate kinase | ADP + Propanoyl phosphate <-> ATP + Propionate | cytosol | 2.7.2.1 | ERR2221390.contigs.RAST.CDS.479 | -

Genes: ERR2221390.contigs.RAST.CDS.3298, ERR2221390.contigs.RAST.CDS.1072, ERR2221390.contigs.RAST.CDS.3115, ERR2221390.contigs.RAST.CDS.3571, ERR2221390.contigs.RAST.CDS.1159, ERR2221390.contigs.RAST.CDS.1158, ERR2221390.contigs.RAST.CDS.738, ERR2221390.contigs.RAST.CDS.479